Organism: Gluconobacter wancherniae NBRC 103581. Proteins placed by automatic annotation (unreviewed entries).

Sub-pathway: L-homocysteine from O-succinyl-L-homoserine
Step 1 of 1. Genes: metZ (GWA01_03050, A0A511AWE8)
  O-succinyl-L-homoserine + hydrogen sulfide = L-homocysteine + succinate [RHEA:27826]

Sub-pathway: L-homoserine from L-aspartate
Step 1 of 3: aspartate kinase (EC 2.7.2.4). Genes: GWA01_12070 (A0A511B6M0)
  L-aspartate + ATP = 4-phospho-L-aspartate + ADP [RHEA:23776]
Step 2 of 3: aspartate-semialdehyde dehydrogenase (EC 1.2.1.11). Genes: asd (GWA01_16260, A0A511B078)
  L-aspartate 4-semialdehyde + phosphate + NADP(+) = 4-phospho-L-aspartate + NADPH + H(+) [RHEA:24284]

Sub-pathway: L-methionine from L-homocysteine (MetH route)
Step 1 of 1: methionine synthase (EC 2.1.1.13). Genes: GWA01_23890 (A0A511B2C1)
  (6S)-5-methyl-5,6,7,8-tetrahydrofolate + L-homocysteine = (6S)-5,6,7,8-tetrahydrofolate + L-methionine [RHEA:11172]

Sub-pathway: O-acetyl-L-homoserine from L-homoserine
Step 1 of 1: homoserine O-acetyltransferase (EC 2.3.1.31). Genes: metX (GWA01_13910, A0A511B2B6)
  L-homoserine + acetyl-CoA = O-acetyl-L-homoserine + CoA [RHEA:13701]

Not placed at a step:
Other members. Genes: GWA01_18870 (A0A511B8H2)

Pathway: L-methionine biosynthesis via de novo pathway (amino-acid biosynthesis) in Gluconobacter wancherniae NBRC 103581.
